Organism: Homo sapiens

Components:
1. MAPKAPK2 (MAP kinase-activated protein kinase 2, UniProt P49137)
2. MAPK11 (Mitogen-activated protein kinase 11, UniProt Q15759)
3. MAPKAPK3 (MAP kinase-activated protein kinase 3, UniProt Q16644)
4. RBM43 (RNA-binding protein 43, UniProt Q6ZSC3)
5. RSRC2 (Arginine/serine-rich coiled-coil protein 2, UniProt Q7L4I2)
6. PHF3 (PHD finger protein 3, UniProt Q92576)

hu.MAP: huMAP3_01525.1
Evidence: machine learning method evidence used in automatic assertion (ECO:0008004)

Complex: Predicted complex MAPK11-MAPKAPK2-MAPKAPK3-PHF3 and others
Complex Portal accession: CPX-22132